Organism: Sesamum indicum

Inferred computationally, by protein orthology, from the curated rice pathway; names of forms and residue numbers follow that pathway's proteins.

Steps:

Reaction 1: Lipoxygenase
Reaction: LINA + O2 → 13-HPOD
Compartment: cytosol
Where:
  LINA = linoleic acid
  13-HPOD = 13(S)-HPODE

Name of the pathway: Divinyl ether biosynthesis II (13-LOX)
Plant Reactome R-SIN-1119566; GO: ether biosynthetic process (GO:1901503)

Part of: Secondary metabolism